External stimuli response > temperature > sensing and signalling > transcriptional coactivator (HEMERA)
Salvia bowleyana, MapMan bin assignment (PLAZA 5.0)

Identifier: 26.4.1.3
Parent bin: External stimuli response > temperature > sensing and signalling

Genes assigned to this bin (1):
- SalBow8G1809
